RFX5: predicted functional interactions
Reactome functional interaction network. Organism: Homo sapiens.

RFX5 has a predicted functional interaction (classifier score) with CIITA (0.91), EWSR1 (0.94), FEV (0.91), HDAC2 (0.88), NFIX (0.91), PARP1 (0.88), RFX2 (0.90), RFXANK (0.98), RFXAP (0.97), SIN3B (0.91), TRIM37 (0.91).